# Peroxisome - Candida orthopsilosis
KEGG pathway cot04146
Organism: Candida orthopsilosis (Eukaryotes > Fungi > Ascomycetes > Pichiomycetes)
Projected from a reference pathway through KEGG orthologs, so not all of it need apply to this organism.
Class: Cellular Processes > Transport and catabolism

Peroxisomes are essential organelles that play a key role in redox signalling and lipid homeostasis. They contribute to many crucial metabolic processes such as fatty acid oxidation, biosynthesis of ether lipids and free radical detoxification. The biogenesis of peroxisomes starts with the early peroxins PEX3, PEX16 and PEX19 and proceeds via several steps. The import of membrane proteins into peroxisomes needs PEX19 for recognition, targeting and insertion via docking at PEX3. Matrix proteins in the cytosol are recognized by peroxisomal targeting signals (PTS) and transported to the docking complex at the peroxisomal membrane. Peroxisomes' deficiencies lead to severe and often fatal inherited peroxisomal disorders (PD). PDs are usually classified in two groups. The first group is disorders of peroxisome biogenesis which include Zellweger syndrome, and the second group is single peroxisomal enzyme deficiencies.

[Interactions and regulation (reference wiring, genes placed by orthology)]
- CORT_0H00950 [PEX1] is linked to CORT_0A08670 [PEX6] (relation type not given).
- CORT_0C01810 [PEX7] is linked to CORT_0E02760 [PEX5] (relation type not given).
- CORT_0E02760 [PEX5] is linked to CORT_0D04020 [PEX14] (relation type not given).
- CORT_0D01230 [PEX13] is linked to CORT_0D04020 [PEX14] (relation type not given).

[Genes]
- CORT_0A07820: Pex3 protein [K13336]
- CORT_0D05900: Pex19 protein [K13337]
- CORT_0H00950: Pex1 protein [K13338; EC 3.6.4.-]
- CORT_0A08670: Pex6 protein [K13339; EC 3.6.4.-]
- CORT_0C01810: Pex7 protein [K13341]
- CORT_0E02760: Pex5 Pex5p family protein [K13342]
- CORT_0D04020: Pex14 protein [K13343]
- CORT_0D01230: Pex13 protein [K13344]
- CORT_0A13160: Pex12 protein [K13345]
- CORT_0E02810: Pex10 protein [K13346; EC 2.3.2.27]
- CORT_0A05960: Pex2 protein [K06664; EC 2.3.2.27, 2.3.2.36]
- CORT_0B05770: hypothetical protein [K13348]
- CORT_0B05780: Sym1 protein [K13348]
- CORT_0G04280: hypothetical protein [K13350]
- CORT_0F02120: Pex11 protein [K13352]
- CORT_0A06080: Ant1 protein [K13354]
- CORT_0C03760: hypothetical protein [K13354]
- CORT_0C01430: Pox1-3 acyl-CoA oxidase [K00232; EC 1.3.3.6]
- CORT_0C01540: Pxp2 acyl-CoA oxidase [K00232; EC 1.3.3.6]
- CORT_0A00130: Pot1 peroxisomal 3-oxoacyl CoA thiolase [K07513; EC 2.3.1.16]
- CORT_0A12280: Pot1-2 peroxisomal 3-ketoacyl CoA thiolase [K07513; EC 2.3.1.16]
- CORT_0D07230: Fox3 peroxisomal 3-oxoacyl CoA thiolase [K07513; EC 2.3.1.16]
- CORT_0B07500: Sps19 protein [K13237; EC 1.3.1.124]
- CORT_0E01150: Sps20 peroxisomal 2,4-dienoyl-CoA reductase [K13237; EC 1.3.1.124]
- CORT_0C00650: enoyl-CoA hydratase [K12663; EC 5.3.3.21]
- CORT_0A00470: Pxa1 transporter [K15628; EC 7.6.2.4]
- CORT_0A05000: Pxa2 peroxisomal ABC transporter [K15628; EC 7.6.2.4]
- CORT_0B00980: Lys1 saccharopine dehydrogenase [K01897; EC 6.2.1.3]
- CORT_0B03700: hypothetical protein [K01897; EC 6.2.1.3]
- CORT_0B03710: Faa21 acyl CoA synthetase [K01897; EC 6.2.1.3]
- CORT_0C01910: hypothetical protein [K01897; EC 6.2.1.3]
- CORT_0C01920: Faa2 acyl-CoA synthetase [K01897; EC 6.2.1.3]
- CORT_0D00720: Faa4 predicted acyl CoA synthase [K01897; EC 6.2.1.3]
- CORT_0H01780: Faa2-3 predicted acyl CoA synthetase [K01897; EC 6.2.1.3]
- CORT_0H01790: hypothetical protein [K01897; EC 6.2.1.3]
- CORT_0D05620: Eci1 protein [K13239; EC 5.3.3.8]
- CORT_0D05690: hypothetical protein [K13239; EC 5.3.3.8]
- CORT_0F02480: Npy1 protein [K03426; EC 3.6.1.22]
- CORT_0B04480: Ctn3 predicted peroxisomal carnitine acetyl transferase [K00624; EC 2.3.1.7]
- CORT_0B11510: Ctn1 predicted carnitine acetyl transferase [K00624; EC 2.3.1.7]
- CORT_0E01350: Cat2 major carnitine acetyl transferase [K00624; EC 2.3.1.7]
- CORT_0A03550: Erg12 protein [K00869; EC 2.7.1.36]
- CORT_0H02390: Hbr2 alanine glyoxylate aminotransferase [K00830; EC 2.6.1.44, 2.6.1.45, 2.6.1.51]
- CORT_0B10010: Dao1 D-amino acid oxidase [K00273; EC 1.4.3.3]
- CORT_0E03480: Dao2 D-amino acid oxidase [K00273; EC 1.4.3.3]
- CORT_0E04630: hypothetical protein [K00273; EC 1.4.3.3]
- CORT_0E06250: Ifg3 D-amino acid oxidase [K00273; EC 1.4.3.3]
- CORT_0A01310: Idp2 isocitrate dehydrogenase [K00031; EC 1.1.1.42]
- CORT_0A09170: Idp1 isocitrate dehydrogenase [K00031; EC 1.1.1.42]
- CORT_0A03860: hypothetical protein [K03781; EC 1.11.1.6]
- CORT_0A03870: hypothetical protein [K03781; EC 1.11.1.6]
- CORT_0A07150: Cat1 catalase [K03781; EC 1.11.1.6]
- CORT_0B08910: Trp99 thioredoxin peroxidase/alkyl hydroperoxide reductase [K11187; EC 1.11.1.24]
- CORT_0B00460: hypothetical protein [K04565; EC 1.15.1.1]
- CORT_0B00530: Sod1 superoxide dismutase [K04565; EC 1.15.1.1]
- CORT_0B10370: Sod2 mitochondrial Mn-containing superoxide dismutase [K04564; EC 1.15.1.1]
- CORT_0C01600: Mrp1 protein [K04564; EC 1.15.1.1]
- CORT_0F00890: mitochondrial ribosomal protein of the small subunit [K04564; EC 1.15.1.1]
